MapMan bin: Chromatin organisation > histone chaperone activities > CAF1 histone chaperone complex > component CAF1c/MSI
Species: Micromonas commoda
Database: MapMan bin assignment (PLAZA 5.0)
Identifier: 12.2.1.3
Parent bin: Chromatin organisation > histone chaperone activities > CAF1 histone chaperone complex

Genes assigned to this bin (2):
- MCO03G523
- MCO11G128
